Proteasomal Pup-dependent pathway in Nocardiopsis sinuspersici

Class: Protein degradation. Proteins placed by automatic annotation (unreviewed entries).

Other members. Genes: prcB (NOSIN_06365, A0A1V3BY44), prcA (NOSIN_06370, A0A1V3BYE9), pup (NOSIN_06360, A0A1V3BYK0), pafA (NOSIN_06375, A0A1V3BZ02)
